CTP biosynthesis via de novo pathway in Desulfocapsa sulfexigens DSM 10523

Class: Pyrimidine metabolism. Proteins placed by automatic annotation (unreviewed entries).

Sub-pathway: UDP from UMP (UMPK route)
Step 1 of 1: UMP kinase (EC 2.7.4.22). Genes: pyrH (UWK_02078, M1PAE7)
  UMP + ATP = UDP + ADP [RHEA:24400]

Sub-pathway: CTP from UDP
Step 2 of 2: CTP synthase (glutamine hydrolyzing) (EC 6.3.4.2). Genes: pyrG (UWK_00897, M1PM10)
  UTP + L-glutamine + ATP + H2O = CTP + L-glutamate + ADP + phosphate + 2 H(+) [RHEA:26426]
  L-glutamine + H2O = L-glutamate + NH4(+) [RHEA:15889]
  UTP + NH4(+) + ATP = CTP + ADP + phosphate + 2 H(+) [RHEA:16597]
